# Protein export - Acinetobacter nosocomialis
KEGG pathway ano03060
Organism: Acinetobacter nosocomialis (Prokaryotes > Bacteria > other Gammaproteobacteria > Acinetobacter)
Projected from a reference pathway through KEGG orthologs, so not all of it need apply to this organism.
Class: Genetic Information Processing > Folding, sorting and degradation

The protein export is the active transport of proteins from the cytoplasm to the exterior of the cell, or to the periplasmic compartment in Gram-negative bacteria. The sec dependent pathway is the general protein export system that transports newly synthesized proteins into or across the cell membrane. The translocation channel is formed from a conserved trimeric membrane protein complex, called the Sec61/SecY complex. The twin-arginine translocation (Tat) pathway is another protein transport system that transports folded proteins in bacteria, archaea, and chloroplasts. Many Tat systems comprise three functionally different membrane proteins, TatA, TatB, and TatC, but TatA and TatE seem to have overlapping functions, with TatA having by far the more important role.

Genes
- secY (RR32_02285): preprotein translocase subunit SecY [K03076]
- RR32_16665: preprotein translocase subunit SecE [K03073]
- RR32_16420: preprotein translocase subunit SecG [K03075]
- secD (RR32_02825): preprotein translocase subunit SecD [K03072]
- RR32_02820: preprotein translocase subunit SecF [K03074]
- RR32_02830: preprotein translocase subunit YajC [K03210]
- RR32_18140: membrane protein insertase [K03217]
- secA (RR32_03075): preprotein translocase subunit SecA [K03070; EC 7.4.2.8]
- RR32_15505: preprotein translocase subunit SecB [K03071]
- RR32_14230: RNA-binding protein [K03106; EC 3.6.5.4]
- RR32_08190: cell division protein FtsY [K03110]
- RR32_15705: preprotein translocase subunit TatA [K03116]
- RR32_15710: preprotein translocase subunit TatB [K03117]
- RR32_15715: preprotein translocase [K03118]
- RR32_05020: signal peptidase [K03100; EC 3.4.21.89]
- RR32_17945: lipoprotein signal peptidase [K03101; EC 3.4.23.36]
